Pathway: Cobalamin transport and metabolism - Capsulimonas corticalis
KEGG pathway ccot04980
Organism: Capsulimonas corticalis (Prokaryotes > Bacteria > Armatimonadota > Capsulimonas)
Projected from a reference pathway through KEGG orthologs, so not all of it need apply to this organism.
Class: Organismal Systems > Digestive system

## Interactions and regulation (reference wiring, genes placed by orthology)
* Key: -> activation, -| inhibition, => induced expression, =| repressed expression, --- binding, -+- dissociation, ..> indirect effect, -/- lost interaction, ... state change.
* CCAX7_44150 [MMAB] -> Cob(II)alamin (binding/association)

## Genes
* CCAX7_44150: ATP--cob(I)alamin adenosyltransferase [K00798; EC 2.5.1.17]
* metH (CCAX7_34050): methionine synthase [K00548; EC 2.1.1.13]
